L-rhamnose metabolism in Ewingella americana

Class: Carbohydrate metabolism. Proteins placed by automatic annotation (unreviewed entries).

Member: L-rhamnose mutarotase (EC 5.1.3.32). Genes: rhaM (EAH77_11125, A0A502GJK4)
  alpha-L-rhamnose = beta-L-rhamnose [RHEA:25584]
